CMP-3-deoxy-D-manno-octulosonate biosynthesis in Leptospira santarosai str. MOR084

Class: Nucleotide-sugar biosynthesis. Proteins placed by automatic annotation (unreviewed entries).

Sub-pathway: CMP-3-deoxy-D-manno-octulosonate from 3-deoxy-D-manno-octulosonate and CTP
Step 1 of 1: 3-deoxy-manno-octulosonate cytidylyltransferase (EC 2.7.7.38). Genes: kdsB_2 (LEP1GSC179_3880, A0A0E2BC93)
  3-deoxy-alpha-D-manno-oct-2-ulosonate + CTP = CMP-3-deoxy-beta-D-manno-octulosonate + diphosphate [RHEA:23448]
